Propanoate degradation in Parenemella sanctibonifatiensis

Class: Organic acid metabolism. Proteins placed by automatic annotation (unreviewed entries).

Member: aconitate hydratase (EC 4.2.1.3). Genes: acnA (CGZ91_06675, A0A255EHY3)
  citrate = D-threo-isocitrate [RHEA:10336]
Member: 3-isopropylmalate dehydratase (EC 4.2.1.33). Genes: leuC (CGZ91_07445, A0A255ET25)
  (2R,3S)-3-isopropylmalate = (2S)-2-isopropylmalate [RHEA:32287]
